Toluene degradation in Mycobacterium ulcerans (strain Agy99)
Subsystem of Path2Models BMID000000141880, a genome-scale metabolic model of Mycobacterium ulcerans (strain Agy99). It holds 5 reactions and 21 genes.
The model assigns no subsystems; reactions are grouped by the KEGG pathway of their KEGG reaction, so a group may be only a fragment of its pathway. Arrows are two-way because the pipeline did not curate directions.

1. R07665, EC 1.14.13.-
   H2O + 3-hydroxybenzyl alcohol + NAD(+) <=> H(+) + NADH(2-) + 3-phenylphenol + dioxygen  (intracellular)
   Genes: MUL_0256 or MUL_4873

2. R07663, EC 1.14.13.-
   dioxygen + toluene-4-sulfonate <=> sulfate + 4-methylphenol  (intracellular)
   Genes: MUL_0256 or MUL_4873

3. dienelactone hydrolase, EC 3.1.1.45
   H2O + 3-Chloro-2-methyldienelactone <=> H(+) + 3-chloro-2-methyl-maleylacetate  (intracellular)
   Genes: MUL_2272

4. dienelactone hydrolase, EC 3.1.1.-, 3.1.1.45
   H2O + 2-chloro-5-methyl-dienelactone <=> H(+) + 2-chloro-5-methyl-maleylacetate  (intracellular)
   Genes: MUL_2272

5. R05599, EC 4.2.1.-
   H2O + (E)-2-benzylidenesuccinyl-CoA(5-) <=> 2-carboxymethyl-3-hydroxyphenylpropionyl-CoA  (intracellular)
   Genes: MetaCyc_GCUY_405_MONOMER or MetaCyc_GCUY_431_MONOMER or MetaCyc_GCUY_551_MONOMER or MetaCyc_GCUY_727_MONOMER or MetaCyc_GCUY_899_MONOMER or MetaCyc_GCUY_941_MONOMER or MetaCyc_GCUY_943_MONOMER or MetaCyc_GCUY_1168_MONOMER or MetaCyc_GCUY_1296_MONOMER or MetaCyc_GCUY_1302_MONOMER or MetaCyc_GCUY_1588_MONOMER or MetaCyc_GCUY_1652_MONOMER or MetaCyc_GCUY_2066_MONOMER or MetaCyc_GCUY_3447_MONOMER or MetaCyc_GCUY_4004_MONOMER or MetaCyc_GCUY_4192_MONOMER or MetaCyc_GCUY_4228_MONOMER or MetaCyc_GCUY_4799_MONOMER